# Nucleotide metabolism > pyrimidines > de novo biosynthesis > carbamoyl phosphate synthetase heterodimer > small subunit

Organism: Triticum turgidum
Source: MapMan bin assignment (PLAZA 5.0)

Genes assigned to this bin (2):
- TRITD5Av1G116540
- TRITD5Bv1G096420

Identifier: 6.2.1.1.2
Parent bin: Nucleotide metabolism > pyrimidines > de novo biosynthesis > carbamoyl phosphate synthetase heterodimer
